MOTOR NEURON ATROPHY
Mus musculus, Rat Genome Database disease ontology annotations

Wasting and degeneration of motor neurons causing retrogressive impairment of function or destruction of the cells that innervate an effector (muscle or glandular) tissue.

Identifier: DOID:9001897
Synonyms: loss of motor neurons; motoneuron degeneration; Motor neuron degeneration
Parent terms: is a motor neuron disease
Child terms with annotated genes: amyotrophic lateral sclerosis (246); Congenital Arthrogryposis with Anterior Horn Cell Disease (1)
Evidence codes: ISO sequence orthology

Genes annotated directly (2):
- Mecp2 (methyl CpG binding protein 2): ISO from ClinVar PMID:32581362
- Kif1a (kinesin family member 1A): ISO from ClinVar PMID:21820098

Further genes annotated to more specific terms (245):
1600014C10Rik Abca7 Actl6b Adam10 Adarb1 Akt1 Als2 Ang Anxa11 Aox1 Apoe Aqp4 Atg5 Atox1 Atxn2 Bad Bak1 Bax Bcl2 Bcl2l1 Becn1 Bicd2 Bid Bnip3l Bptf
Bsg C3 C5ar1 C9orf72 Cacna1a Calb2 Calca Camk1g Camta2 Casp1 Cav1 Ccnf Ccr2 Ccs Cd40lg Cd68 Cd7 Cdk5 Cfap410 Chchd10 Chmp2b Chrna3 Chrna4 Chrnb4 Clip1
Clu Cntf Crebbp Cst3 Ctsd Ctsh Cyld Dao Dbr1 Dbx1 Dctn1 Ddx20 Dnajc7 Dnmt3a Dpp6 Dync1h1 Eif2ak2 Elp3 Epg5 Epo Erbb4 Ercc6l2 Erlin1 Esrra Ewsr1
Fgf6 Fig4 Fmo1 Folh1 Fos Fus Gabra1 Gbx2 Gdi1 Gdnf Gfap Gjc2 Gle1 Glt8d1 Got1 Gria3 Grn Gsk3a Gsk3b Gsr Gstp1 Gsx2 Haus7 Hdac4 Hes1
Hey1 Hmgb1 Hnrnpa1 Hnrnpk Hrk Hsf1 Igf1r Igf2r Ina Islr2 Itih4 Itpr2 Jag1 Jagn1 Jak3 Jund Kcnj10 Kdr Keap1 Kif1b Kif3c Kif5a Kif5c Lat Lcn2
Ldlr Lrp12 Lrrk2 Maml1 Map1lc3a Map3k5 Mapk14 Matr3 Mfn1 Mfn2 Mir206 Mir214 Mir23a Mir322 Mir455 Mmp1a Mmp1b Mmp2 Mmp9 Mobp Mstn Mt1 Mt2 Mt3 Mthfr
Mtnr1a Mtrex Nefh Nefl Nefm Nek1 Nfe2l2 Nos2 Notch1 Nrf1 Nrg1 Optn Otog Pcdha9 Pdgfa Penk Pfn1 Pgf Pla2g4a Plekhg5 Pnpla6 Pon1 Pon2 Pon3 Ppargc1a
Ppargc1b Ppp1r15a Ppp2r5b Prph Psmc4 Ptgs2 Ptprz1 Rara Runx1 Rxra Sarm1 Scfd1 Sec61b Selplg Serpina3m Serpina3n Serpinf1 Setx Shc1 Sigmar1 Sirt1 Six2 Slc11a2 Slc1a2 Slc25a16
Slc31a1 Slc6a1 Smarca4 Snai1 Sncg Sod1 Sod2 Spg11 Sptan1 Sptlc1 Sqstm1 Ss18l1 Steap2 Stmn2 Syne1 Syt13 Taf15 Tardbp Tbk1 Tfam Tia1 Tiam1 Tle3 Tmsb4x Tnf
Tnfrsf21 Trp53 Trpm7 Ttc3 Tuba4a Txnrd1 Ubb Ubqln1 Ubqln2 Unc13a Vapb Vcp Vdr Vegfa Vim Vps54 Vrk1 Wnt7a Xiap Zfp106
